Pentose and glucuronate interconversions - Paramecium tetraurelia
KEGG pathway ptm00040
Organism: Paramecium tetraurelia (Eukaryotes > Protists > Alveolates > Ciliates)
Derived from the reference map by orthology, which does not show that the pathway is active here.
Class: Metabolism > Carbohydrate metabolism

Reactions:
- UDP-glucose <=> UDP-glucuronate. UDP-glucose + H2O + 2 NAD+ <=> UDP-glucuronate + 2 NADH + 2 H+ (R00286, EC 1.1.1.22). Catalysed by UDPglucose 6-dehydrogenase: GSPATT00025077001, GSPATT00036211001.
- D-Glucose 1-phosphate => UDP-glucose. UTP + D-Glucose 1-phosphate <=> Diphosphate + UDP-glucose (R00289, EC 2.7.7.64). Catalysed by UDP-sugar pyrophosphorylase: GSPATT00032995001.
- D-Glucuronate 1-phosphate <=> UDP-glucuronate. UTP + D-Glucuronate 1-phosphate <=> Diphosphate + UDP-glucuronate (R01381, EC 2.7.7.64). Catalysed by UDP-sugar pyrophosphorylase: GSPATT00032995001.
- D-Ribulose 5-phosphate <=> D-Xylulose 5-phosphate (R01529, EC 5.1.3.1). Catalysed by ribulose-phosphate 3-epimerase: GSPATT00024341001.
